Glycerophospholipid metabolism in Keratinibaculum paraultunense

Class: Membrane lipid metabolism. Proteins placed by automatic annotation (unreviewed entries).

Member: glycerol-3-phosphate dehydrogenase [NAD(P)(+)] (EC 1.1.1.94); glycerol-3-phosphate dehydrogenase (NAD(+)) (EC 1.1.1.8). Genes: gpsA (EDD65_10551, A0A4R3KVD9)
  sn-glycerol 3-phosphate + NAD(+) = dihydroxyacetone phosphate + NADH + H(+) [RHEA:11092]
  sn-glycerol 3-phosphate + NADP(+) = dihydroxyacetone phosphate + NADPH + H(+) [RHEA:11096]
